# Fatty acid degradation - Pseudoalteromonas translucida KMM 520
KEGG pathway ptn00071
Organism: Pseudoalteromonas translucida KMM 520 (Prokaryotes > Bacteria > other Gammaproteobacteria > Pseudoalteromonas)
Genes are placed on KEGG's reference pathway by orthology. The organism may not use every step.
Class: Metabolism > Lipid metabolism

beta-Oxidation (module M00087, complete in this genome):
Step 1: Palmitoyl-CoA => trans-Hexadec-2-enoyl-CoA. Palmitoyl-CoA + FAD <=> trans-Hexadec-2-enoyl-CoA + FADH2 (R01279, EC 1.3.99.-). Catalysed by acyl-CoA dehydrogenase: PTRA_a2354, fadE (PTRA_a2385), acd (PTRA_b0559).
Step 2: trans-Hexadec-2-enoyl-CoA <=> (S)-3-Hydroxyhexadecanoyl-CoA. (S)-3-Hydroxyhexadecanoyl-CoA <=> trans-Hexadec-2-enoyl-CoA + H2O (R04738, EC 4.2.1.17). Catalysed by enoyl-CoA hydratase: PTRA_a1011; 3-hydroxyacyl-CoA dehydrogenase / enoyl-CoA hydratase / 3-hydroxybutyryl-CoA epimerase: fadJ (PTRA_a1112); 3-hydroxyacyl-CoA dehydrogenase / enoyl-CoA hydratase / 3-hydroxybutyryl-CoA epimerase / enoyl-CoA isomerase: fadB (PTRA_a0014).
Step 3: (S)-3-Hydroxyhexadecanoyl-CoA <=> 3-Oxopalmitoyl-CoA. (S)-3-Hydroxyhexadecanoyl-CoA + NAD+ <=> 3-Oxopalmitoyl-CoA + NADH + H+ (R04737, EC 1.1.1.35). Catalysed by 3-hydroxyacyl-CoA dehydrogenase / enoyl-CoA hydratase / 3-hydroxybutyryl-CoA epimerase: fadJ; 3-hydroxyacyl-CoA dehydrogenase / enoyl-CoA hydratase / 3-hydroxybutyryl-CoA epimerase / enoyl-CoA isomerase: fadB.
Step 4: 3-Oxopalmitoyl-CoA <=> Tetradecanoyl-CoA + Acetyl-CoA. Tetradecanoyl-CoA + Acetyl-CoA <=> CoA + 3-Oxopalmitoyl-CoA (R03991, EC 2.3.1.16). Catalysed by acetyl-CoA acyltransferase: fadA (PTRA_a0013), atoB (PTRA_a1043), fadA (PTRA_a1111), atoB (PTRA_a2581).
Step 5: Tetradecanoyl-CoA => trans-Tetradec-2-enoyl-CoA. Tetradecanoyl-CoA + FAD <=> trans-Tetradec-2-enoyl-CoA + FADH2 (R03990, EC 1.3.99.-). Catalysed by acyl-CoA dehydrogenase: PTRA_a2354, fadE, acd.
Step 6: trans-Tetradec-2-enoyl-CoA <=> (S)-3-Hydroxytetradecanoyl-CoA. (S)-3-Hydroxytetradecanoyl-CoA <=> trans-Tetradec-2-enoyl-CoA + H2O (R04740, EC 4.2.1.17). Catalysed by enoyl-CoA hydratase: PTRA_a1011; 3-hydroxyacyl-CoA dehydrogenase / enoyl-CoA hydratase / 3-hydroxybutyryl-CoA epimerase: fadJ; 3-hydroxyacyl-CoA dehydrogenase / enoyl-CoA hydratase / 3-hydroxybutyryl-CoA epimerase / enoyl-CoA isomerase: fadB.
Step 7: (S)-3-Hydroxytetradecanoyl-CoA <=> 3-Oxotetradecanoyl-CoA. (S)-3-Hydroxytetradecanoyl-CoA + NAD+ <=> 3-Oxotetradecanoyl-CoA + NADH (R04739, EC 1.1.1.35). Catalysed by 3-hydroxyacyl-CoA dehydrogenase / enoyl-CoA hydratase / 3-hydroxybutyryl-CoA epimerase: fadJ; 3-hydroxyacyl-CoA dehydrogenase / enoyl-CoA hydratase / 3-hydroxybutyryl-CoA epimerase / enoyl-CoA isomerase: fadB.
Step 8: 3-Oxotetradecanoyl-CoA <=> Lauroyl-CoA + Acetyl-CoA. Lauroyl-CoA + Acetyl-CoA <=> CoA + 3-Oxotetradecanoyl-CoA (R03858, EC 2.3.1.16). Catalysed by acetyl-CoA acyltransferase: fadA, atoB.
Step 9: Lauroyl-CoA => 2-trans-Dodecenoyl-CoA. Lauroyl-CoA + FAD <=> 2-trans-Dodecenoyl-CoA + FADH2 (R03857, EC 1.3.99.-). Catalysed by acyl-CoA dehydrogenase: PTRA_a2354, fadE, acd.
Step 10: 2-trans-Dodecenoyl-CoA <=> (S)-3-Hydroxydodecanoyl-CoA. (S)-3-Hydroxydodecanoyl-CoA <=> 2-trans-Dodecenoyl-CoA + H2O (R04170, EC 4.2.1.17). Catalysed by enoyl-CoA hydratase: PTRA_a1011; 3-hydroxyacyl-CoA dehydrogenase / enoyl-CoA hydratase / 3-hydroxybutyryl-CoA epimerase: fadJ; 3-hydroxyacyl-CoA dehydrogenase / enoyl-CoA hydratase / 3-hydroxybutyryl-CoA epimerase / enoyl-CoA isomerase: fadB.
Step 11: (S)-3-Hydroxydodecanoyl-CoA <=> 3-Oxododecanoyl-CoA. (S)-3-Hydroxydodecanoyl-CoA + NAD+ <=> 3-Oxododecanoyl-CoA + NADH + H+ (R04741, EC 1.1.1.35). Catalysed by 3-hydroxyacyl-CoA dehydrogenase / enoyl-CoA hydratase / 3-hydroxybutyryl-CoA epimerase: fadJ; 3-hydroxyacyl-CoA dehydrogenase / enoyl-CoA hydratase / 3-hydroxybutyryl-CoA epimerase / enoyl-CoA isomerase: fadB.
Step 12: 3-Oxododecanoyl-CoA <=> Decanoyl-CoA + Acetyl-CoA. Decanoyl-CoA + Acetyl-CoA <=> CoA + 3-Oxododecanoyl-CoA (R04742, EC 2.3.1.16). Catalysed by acetyl-CoA acyltransferase: fadA, atoB.
Step 13: Decanoyl-CoA => trans-Dec-2-enoyl-CoA. Decanoyl-CoA + FAD <=> trans-Dec-2-enoyl-CoA + FADH2 (R04754, EC 1.3.99.-). Catalysed by acyl-CoA dehydrogenase: PTRA_a2354, fadE, acd.
Step 14: trans-Dec-2-enoyl-CoA <=> (S)-Hydroxydecanoyl-CoA. (S)-Hydroxydecanoyl-CoA <=> trans-Dec-2-enoyl-CoA + H2O (R04744, EC 4.2.1.17). Catalysed by enoyl-CoA hydratase: PTRA_a1011; 3-hydroxyacyl-CoA dehydrogenase / enoyl-CoA hydratase / 3-hydroxybutyryl-CoA epimerase: fadJ; 3-hydroxyacyl-CoA dehydrogenase / enoyl-CoA hydratase / 3-hydroxybutyryl-CoA epimerase / enoyl-CoA isomerase: fadB.
Step 15: (S)-Hydroxydecanoyl-CoA <=> 3-Oxodecanoyl-CoA. Reaction R04743. No gene is listed for this step.
Step 16: 3-Oxodecanoyl-CoA <=> Octanoyl-CoA + Acetyl-CoA. Octanoyl-CoA + Acetyl-CoA <=> CoA + 3-Oxodecanoyl-CoA (R03778, EC 2.3.1.16). Catalysed by acetyl-CoA acyltransferase: fadA, atoB.
Step 17: Octanoyl-CoA => trans-Oct-2-enoyl-CoA. Octanoyl-CoA + FAD <=> trans-Oct-2-enoyl-CoA + FADH2 (R03777, EC 1.3.99.-). Catalysed by acyl-CoA dehydrogenase: PTRA_a2354, fadE, acd.
Step 18: trans-Oct-2-enoyl-CoA <=> (S)-3-Hydroxyoctanoyl-CoA. (S)-3-Hydroxyoctanoyl-CoA <=> trans-Oct-2-enoyl-CoA + H2O (R04746, EC 4.2.1.17). Catalysed by enoyl-CoA hydratase: PTRA_a1011; 3-hydroxyacyl-CoA dehydrogenase / enoyl-CoA hydratase / 3-hydroxybutyryl-CoA epimerase: fadJ; 3-hydroxyacyl-CoA dehydrogenase / enoyl-CoA hydratase / 3-hydroxybutyryl-CoA epimerase / enoyl-CoA isomerase: fadB.
Step 19: (S)-3-Hydroxyoctanoyl-CoA <=> 3-Oxooctanoyl-CoA. (S)-3-Hydroxyoctanoyl-CoA + NAD+ <=> 3-Oxooctanoyl-CoA + NADH + H+ (R04745, EC 1.1.1.35). Catalysed by 3-hydroxyacyl-CoA dehydrogenase / enoyl-CoA hydratase / 3-hydroxybutyryl-CoA epimerase: fadJ; 3-hydroxyacyl-CoA dehydrogenase / enoyl-CoA hydratase / 3-hydroxybutyryl-CoA epimerase / enoyl-CoA isomerase: fadB.
Step 20: 3-Oxooctanoyl-CoA <=> Hexanoyl-CoA + Acetyl-CoA. Hexanoyl-CoA + Acetyl-CoA <=> CoA + 3-Oxooctanoyl-CoA (R04747, EC 2.3.1.16). Catalysed by acetyl-CoA acyltransferase: fadA, atoB.
Step 21: Hexanoyl-CoA => trans-Hex-2-enoyl-CoA. Hexanoyl-CoA + FAD <=> trans-Hex-2-enoyl-CoA + FADH2 (R04751, EC 1.3.99.-). Catalysed by acyl-CoA dehydrogenase: PTRA_a2354, fadE, acd.
Step 22: trans-Hex-2-enoyl-CoA <=> (S)-Hydroxyhexanoyl-CoA. (S)-Hydroxyhexanoyl-CoA <=> trans-Hex-2-enoyl-CoA + H2O (R04749, EC 4.2.1.17). Catalysed by enoyl-CoA hydratase: PTRA_a1011; 3-hydroxyacyl-CoA dehydrogenase / enoyl-CoA hydratase / 3-hydroxybutyryl-CoA epimerase: fadJ; 3-hydroxyacyl-CoA dehydrogenase / enoyl-CoA hydratase / 3-hydroxybutyryl-CoA epimerase / enoyl-CoA isomerase: fadB.
Step 23: (S)-Hydroxyhexanoyl-CoA <=> 3-Oxohexanoyl-CoA. (S)-Hydroxyhexanoyl-CoA + NAD+ <=> 3-Oxohexanoyl-CoA + NADH + H+ (R04748, EC 1.1.1.35). Catalysed by 3-hydroxyacyl-CoA dehydrogenase / enoyl-CoA hydratase / 3-hydroxybutyryl-CoA epimerase: fadJ; 3-hydroxyacyl-CoA dehydrogenase / enoyl-CoA hydratase / 3-hydroxybutyryl-CoA epimerase / enoyl-CoA isomerase: fadB.
Step 24: 3-Oxohexanoyl-CoA <=> Butanoyl-CoA + Acetyl-CoA. Acetyl-CoA + Butanoyl-CoA <=> CoA + 3-Oxohexanoyl-CoA (R01177, EC 2.3.1.16, 2.3.1.9). Catalysed by acetyl-CoA C-acetyltransferase: PTRA_a1030, atoB (PTRA_a1830), atoB (PTRA_a1974), atoB; acetyl-CoA acyltransferase: fadA, atoB.
Step 25: Butanoyl-CoA => Crotonoyl-CoA. Butanoyl-CoA + FAD <=> FADH2 + Crotonoyl-CoA (R01175, EC 1.3.99.-). Catalysed by acyl-CoA dehydrogenase: PTRA_a2354, fadE, acd.
Step 26: Crotonoyl-CoA <=> (S)-3-Hydroxybutanoyl-CoA. (S)-3-Hydroxybutanoyl-CoA <=> Crotonoyl-CoA + H2O (R03026, EC 4.2.1.17). Catalysed by enoyl-CoA hydratase: PTRA_a1011; 3-hydroxyacyl-CoA dehydrogenase / enoyl-CoA hydratase / 3-hydroxybutyryl-CoA epimerase: fadJ; 3-hydroxyacyl-CoA dehydrogenase / enoyl-CoA hydratase / 3-hydroxybutyryl-CoA epimerase / enoyl-CoA isomerase: fadB.
Step 27: (S)-3-Hydroxybutanoyl-CoA <=> Acetoacetyl-CoA. (S)-3-Hydroxybutanoyl-CoA + NAD+ <=> Acetoacetyl-CoA + NADH + H+ (R01975, EC 1.1.1.35). Catalysed by 3-hydroxyacyl-CoA dehydrogenase / enoyl-CoA hydratase / 3-hydroxybutyryl-CoA epimerase: fadJ; 3-hydroxyacyl-CoA dehydrogenase / enoyl-CoA hydratase / 3-hydroxybutyryl-CoA epimerase / enoyl-CoA isomerase: fadB.
Step 28: Acetoacetyl-CoA <=> Acetyl-CoA. 2 Acetyl-CoA <=> CoA + Acetoacetyl-CoA (R00238, EC 2.3.1.16, 2.3.1.9). Catalysed by acetyl-CoA C-acetyltransferase: PTRA_a1030, atoB; acetyl-CoA acyltransferase: fadA, atoB.

Further reactions:
- Hexadecanoic acid <=> Palmitoyl-CoA. ATP + Hexadecanoic acid + CoA <=> AMP + Palmitoyl-CoA + Diphosphate (R01280, EC 6.2.1.3). Catalysed by long-chain-fatty-acid---CoA ligase: fadD (PTRA_b0717).
- (S)-3-Hydroxybutanoyl-CoA <=> (R)-3-Hydroxybutanoyl-CoA (R03276, EC 5.1.2.3). Catalysed by 3-hydroxyacyl-CoA dehydrogenase / enoyl-CoA hydratase / 3-hydroxybutyryl-CoA epimerase: fadJ; 3-hydroxyacyl-CoA dehydrogenase / enoyl-CoA hydratase / 3-hydroxybutyryl-CoA epimerase / enoyl-CoA isomerase: fadB.
- cis,cis-3,6-Dodecadienoyl-CoA <=> trans,cis-Lauro-2,6-dienoyl-CoA (R04756, EC 5.3.3.8). Catalysed by 3-hydroxyacyl-CoA dehydrogenase / enoyl-CoA hydratase / 3-hydroxybutyryl-CoA epimerase / enoyl-CoA isomerase: fadB.
- Primary alcohol <=> Aldehyde. Primary alcohol + NAD+ <=> Aldehyde + NADH + H+ (R00623, EC 1.1.1.1). Catalysed by S-(hydroxymethyl)glutathione dehydrogenase / alcohol dehydrogenase: frmA (PTRA_a1748), frmA (PTRA_a2684), frmA (PTRA_b0476); alcohol dehydrogenase, propanol-preferring: adhP (PTRA_b0740).
- Oxidized rubredoxin => Reduced rubredoxin. 2 Reduced rubredoxin + NAD+ + H+ <=> 2 Oxidized rubredoxin + NADH (R02000, EC 1.18.1.3). Catalysed by 3-phenylpropionate/trans-cinnamate dioxygenase ferredoxin reductase component: hcaD (PTRA_a0478).

Compounds on the reference map, across all species:
CoA; Acetyl-CoA; Aldehyde; Butanoyl-CoA; Palmitoyl-CoA; Fatty acid; Primary alcohol; Acyl-carrier protein; Hexadecanoic acid; Acetoacetyl-CoA; Reduced rubredoxin; Oxidized rubredoxin; Glutarate; Hexadecanal; Glutaryl-CoA; Long-chain fatty acid; 1-Hexadecanol; Crotonoyl-CoA; (S)-3-Hydroxybutanoyl-CoA; Alkane; Lauroyl-CoA; Octanoyl-CoA; Tetradecanoyl-CoA; L-Palmitoylcarnitine; 2-trans-Dodecenoyl-CoA; omega-Hydroxy fatty acid; (R)-3-Hydroxybutanoyl-CoA; alpha-Hydroxy fatty acid; (S)-3-Hydroxyhexadecanoyl-CoA; 3-Oxopalmitoyl-CoA; (S)-3-Hydroxytetradecanoyl-CoA; 3-Oxotetradecanoyl-CoA; (S)-3-Hydroxydodecanoyl-CoA; 3-Oxododecanoyl-CoA; (S)-Hydroxydecanoyl-CoA; 3-Oxodecanoyl-CoA; (S)-3-Hydroxyoctanoyl-CoA; 3-Oxooctanoyl-CoA; (S)-Hydroxyhexanoyl-CoA; 3-Oxohexanoyl-CoA; Hexanoyl-CoA; trans-Hex-2-enoyl-CoA; trans-Hexadec-2-enoyl-CoA; trans-Tetradec-2-enoyl-CoA; Decanoyl-CoA; trans-Dec-2-enoyl-CoA; trans-Oct-2-enoyl-CoA; trans,cis-Lauro-2,6-dienoyl-CoA; cis,cis-3,6-Dodecadienoyl-CoA; Long-chain acyl-[acyl-carrier protein]

Modules complete in this genome:
- beta-Oxidation, acyl-CoA synthesis (M00086)
- beta-Oxidation (M00087)

Related pathways:
- Citrate cycle (TCA cycle); Fatty acid biosynthesis; Glycerolipid metabolism; Glyoxylate and dicarboxylate metabolism; Butanoate metabolism
